23S rRNA modification in Chitinibacter bivalviorum 2T18

Genome GCF_013403565.1 (Betaproteobacteria); 11 of 12 orthologous groups present.

- RlmE, 23S rRNA U2552 (ribose-2'-O)-methylase RlmE/FtsJ (COG0293; EC 2.1.1.166): HQ393_RS08965 (WP_179354881.1, 206 aa)
- RlmF, 23S rRNA A1618 N6-methylase RlmF (COG3129; EC 2.1.1.181): HQ393_RS12350 (WP_179355465.1, 320 aa)
- RlmH, 23S rRNA pseudoU1915 N3-methylase RlmH (COG1576; EC 2.1.1.177): HQ393_RS13960 (WP_179355754.1, 156 aa)
- RlmJ, 23S rRNA A2030 N6-methylase RlmJ (COG2961; EC 2.1.1.266): HQ393_RS03725 (WP_179357514.1, 286 aa)
- RlmK, 23S rRNA G2069 N7-methylase RlmK or C1962 C5-methylase RlmI (COG1092; EC 2.1.1.264): HQ393_RS01005 (WP_179357016.1, 310 aa)
- RlmL, 23S rRNA G2445 N2-methylase RlmL (COG0116; EC 2.1.1.173): HQ393_RS10695 (WP_179355176.1, 386 aa)
- RlmM, 23S rRNA C2498 (ribose-2'-O)-methylase RlmM (COG2933; EC 2.1.1.186): HQ393_RS05900 (WP_179357909.1, 351 aa)
- RlmN, 23S rRNA A2503 and tRNA A37 adenine C2-methylase RlmN (COG0820; EC 2.1.1.192): HQ393_RS06420 (WP_179358006.1, 374 aa)
- RlhA, 23S rRNA C2501 and tRNA U34 5'-hydroxylation protein RlhA/YrrN/YrrO (COG0826): HQ393_RS01355 (WP_179357079.1, 661 aa), HQ393_RS04430 (WP_179357643.1, 452 aa), HQ393_RS14440 (WP_179355899.1, 295 aa), HQ393_RS14445 (WP_179355901.1, 334 aa)
- RluA, 23S rRNA- or tRNA-specific pseudouridine synthase RluA (COG0564; EC 5.4.99.28;EC 5.4.99.29): HQ393_RS00280 (WP_179356889.1, 351 aa), HQ393_RS01330 (WP_179357074.1, 227 aa), HQ393_RS02320 (WP_246307931.1, 264 aa), HQ393_RS11675 (WP_179355343.1, 303 aa), HQ393_RS16775 (WP_179356811.1, 321 aa)
- YhaM, 23S rRNA maturation 3'-5' exoribonuclease YhaM (COG3481): HQ393_RS15655 (WP_179356398.1, 330 aa)
Not found in this genome: MrnC (COG1939)
